One subsystem of Chlorella Ohadii GEM (fayazsoleymani/c_ohadii_GEM), a genome-scale metabolic model of Chlorella ohadii: 4 reactions and 8 genes.
The model file names no subsystems; reactions are grouped by the subsystem or pathway that their identifiers have in BiGG, VMH, KEGG or MetaCyc, so a group may be only a fragment of its pathway.

reaction | equation | compartment | EC | gene rule | PMID
inosine-5'-monophosphate dehydrogenase;inosine 5'-monophosphate dehydrogenase;IMP dehydrogenase | IMP [cytoplasm] + NAD+ [cytoplasm] + H2O [cytoplasm] + 0.000104703 prot_KAI7840656.1 [0] → NADH [cytoplasm] + XMP [cytoplasm] + H+ [cytoplasm] | several | 1.1.1.205 | KAI7839172.1 | -
GMP synthase;xanthosine-5'-phosphate:L-glutamine amido-ligase (AMP-forming) | ATP + L-glutamine + H2O + XMP → L-glutamate + GMP + 2 H+ + AMP + diphosphate | mitochondrion | 6.3.5.2 | KAI7838304.1 or KAI7838303.1 | -
ribonucleotide-diphosphate reductase;ribonucleoside-diphosphate reductase;ribonucleoside diphosphate reductase | Red-Thioredoxin + Ribonucleoside-Diphosphates → Deoxy-Ribonucleoside-Diphosphates + Ox-Thioredoxin + H2O | cytoplasm | 1.17.4.1 | KAI7841796.1 or KAI7846233.1 or KAI7846232.1 or KAI7836306.1 | -
phosphoribosylglycinamide ligase;phosphoribosylglycinamidine synthetase;phosphoribosylaminemdashglycine ligase | glycine [chloroplast] + ATP [chloroplast] + 5-phospho-beta-D-ribosylamine [chloroplast] + 4.89896e-05 prot_KAI7846080.1 [0] → phosphate [chloroplast] + H+ [chloroplast] + ADP [chloroplast] + N1-(5-phospho-beta-D-ribosyl)glycinamide [chloroplast] | several | 6.3.4.13 | KAI7846480.1 | -

Genes: KAI7839172.1, KAI7838304.1, KAI7838303.1, KAI7841796.1, KAI7846233.1, KAI7846232.1, KAI7836306.1, KAI7846480.1

Subsystem: superpathway of purine nucleotides de novo biosynthesis II